Sulfur relay system - Dehalogenimonas etheniformans
KEGG pathway deth04122
Organism: Dehalogenimonas etheniformans (Prokaryotes > Bacteria > Chloroflexota > Dehalogenimonas)
Projected from a reference pathway through KEGG orthologs, so not all of it need apply to this organism.
Only part of this genome's gene assignments is listed here.
Class: Genetic Information Processing > Folding, sorting and degradation

## Genes
mnmA (HX448_06525): tRNA 2-thiouridine(34) synthase MnmA [K00566; EC 2.8.1.13]
mnmA (HX448_09955): tRNA 2-thiouridine(34) synthase MnmA [K00566; EC 2.8.1.13]
moaC (HX448_03670): cyclic pyranopterin monophosphate synthase MoaC [K03637; EC 4.6.1.17]
HX448_03680: molybdenum cofactor biosynthesis protein [K03638; EC 2.7.7.75]
moaA (HX448_03675): GTP 3',8-cyclase MoaA [K03639; EC 4.1.99.22]
HX448_02190: cysteine desulfurase [K04487; EC 2.8.1.7]
nifS (HX448_02300): cysteine desulfurase NifS [K04487; EC 2.8.1.7]
HX448_03235: cysteine desulfurase [K04487; EC 2.8.1.7]
nifS (HX448_09965): cysteine desulfurase NifS [K04487; EC 2.8.1.7]
